Clusters of the STRING functional association network
Organism: Stenotrophomonas rhizophila

Mixed, incl. HipA-like, C-terminal, and Luciferase-type oxidoreductase: AHY57294.1, AHY57295.1, AHY57296.1, AHY57539.1, AHY60859.1, AHY60860.1
Mixed, incl. Viral process, and NYN domain: AHY57133.1, AHY57134.1, AHY58081.1, AHY58595.1, AHY58596.1, AHY58597.1, AHY58598.1, AHY58599.1, AHY59258.1, AHY59260.1, AHY59261.1, AHY59262.1, AHY59263.1, AHY60029.1, AHY60030.1
Mixed, incl. Thioesterase-like superfamily, and Tetracyclin repressor-like, C-terminal domain: AHY58595.1, AHY58596.1, AHY58597.1, AHY58598.1, AHY58599.1
Phage Tail Collar Domain, and Homoserine kinase activity: AHY59258.1, AHY59260.1, AHY59261.1, AHY59262.1, AHY59263.1
Mostly uncharacterized, incl. Uncharacterised conserved protein UCP029416, tyrosine-protein phosphatase, Mlr4629, and Single-species biofilm formation: AHY57141.1, AHY57142.1, AHY57143.1, AHY58198.1, AHY58199.1, AHY58200.1, AHY58203.1, AHY58340.1, AHY58341.1, AHY58342.1, AHY58343.1, AHY58354.1, AHY58355.1, AHY58356.1, AHY58359.1, AHY58360.1, AHY60031.1, AHY60032.1, AHY60033.1, AHY60034.1, AHY60035.1, AHY60037.1, AHY60038.1
Mixed, incl. Uncharacterised conserved protein UCP029416, tyrosine-protein phosphatase, Mlr4629, and Single-species biofilm formation: AHY57141.1, AHY57142.1, AHY57143.1, AHY58198.1, AHY58199.1, AHY58200.1, AHY58203.1, AHY58340.1, AHY58341.1, AHY58342.1, AHY58343.1, AHY60031.1, AHY60032.1, AHY60033.1, AHY60034.1, AHY60035.1, AHY60037.1, AHY60038.1
Mostly uncharacterized, incl. Magnesium chelatase activity, and Protein of unknown function DUF998: AHY58198.1, AHY58199.1, AHY58200.1, AHY58203.1, AHY60031.1, AHY60032.1, AHY60033.1, AHY60034.1, AHY60035.1, AHY60037.1, AHY60038.1
Mixed, incl. Magnesium chelatase activity, and Photosynthesis - antenna proteins: AHY60031.1, AHY60032.1, AHY60033.1, AHY60034.1, AHY60035.1, AHY60037.1
Mixed, incl. TetR transcriptional regulator CgmR-like, C-terminal domain, and Protein-macromolecule adaptor activity: AHY58354.1, AHY58355.1, AHY58356.1, AHY58359.1, AHY58360.1
Mostly uncharacterized, incl. Chloride transport, and Alanine transport: AHY57221.1, AHY57223.1, AHY57225.1, AHY57343.1, AHY57344.1, AHY57345.1, AHY57347.1, AHY57486.1, AHY57487.1, AHY57488.1, AHY57489.1, AHY57490.1, AHY57926.1, AHY59404.1, AHY59405.1, AHY60084.1, AHY60085.1
Mixed, incl. Bestrophin-like, and DAHP synthetase I/KDSA: AHY57221.1, AHY57223.1, AHY57225.1, AHY57486.1, AHY57487.1, AHY57488.1, AHY57489.1, AHY57490.1, AHY59404.1, AHY59405.1
Mixed, incl. DAHP synthetase I/KDSA, and Armadillo-type fold: AHY57486.1, AHY57487.1, AHY57488.1, AHY57489.1, AHY57490.1
Mixed, incl. Alanine transport, and Voltage-gated channel activity: AHY57343.1, AHY57344.1, AHY57345.1, AHY57347.1, AHY57926.1, AHY60084.1, AHY60085.1
Mixed, incl. Penicillin-binding Protein dimerisation domain, and Cell cycle, FtsW / RodA / SpoVE, conserved site: AHY57667.1, AHY57668.1, mreD, mrdA, mrdB
Mostly uncharacterized, incl. Toxin VasX, N-terminal region, and Knr4/Smi1-like domain superfamily: AHY57458.1, AHY57459.1, AHY57460.1, AHY57461.1, AHY60641.1, AHY60642.1, AHY60643.1, AHY60644.1, AHY60645.1, AHY60918.1, AHY60919.1
Mixed, incl. Toxin VasX, N-terminal region, and Porin activity: AHY57458.1, AHY57459.1, AHY57460.1, AHY57461.1, AHY60918.1, AHY60919.1
Mixed, incl. Knr4/Smi1-like domain superfamily: AHY60641.1, AHY60642.1, AHY60643.1, AHY60644.1, AHY60645.1
Mixed, incl. Transposase activity, and Abi-like protein: AHY57179.1, AHY57180.1, AHY57651.1, AHY57904.1, AHY58579.1, AHY58580.1, AHY58581.1, AHY58582.1, AHY60198.1, AHY60383.1, AHY60424.1, AHY60425.1, AHY60494.1, AHY60495.1, AHY60515.1, AHY60516.1, AHY60517.1, AHY60518.1, AHY60519.1, AHY60594.1, AHY60672.1
Transposase activity, and Abi-like protein: AHY57179.1, AHY57180.1, AHY57651.1, AHY57904.1, AHY58579.1, AHY58580.1, AHY58581.1, AHY58582.1, AHY60198.1, AHY60383.1, AHY60424.1, AHY60425.1, AHY60494.1, AHY60495.1, AHY60594.1, AHY60672.1
Mixed, incl. Transposase sub-family, and Transposase IS200-like: AHY57651.1, AHY57904.1, AHY60198.1, AHY60383.1, AHY60424.1, AHY60425.1, AHY60494.1, AHY60495.1, AHY60594.1, AHY60672.1
Transposase sub-family, and Transposase IS200-like: AHY60198.1, AHY60494.1, AHY60495.1, AHY60594.1, AHY60672.1
Mixed, incl. WYL domain, and Regulation of single-species biofilm formation: AHY60515.1, AHY60516.1, AHY60517.1, AHY60518.1, AHY60519.1
Mixed, incl. Inorganic anion transmembrane transporter activity, and Cell surface: AHY59005.1, AHY59006.1, AHY59007.1, AHY60574.1, AHY60575.1, AHY60576.1
Mixed, incl. DNA integration, and Transposase activity: AHY57729.1, AHY57730.1, AHY57731.1, AHY57956.1, AHY57957.1, AHY58072.1, AHY58073.1, AHY58074.1, AHY58075.1, AHY58076.1, AHY58077.1, AHY58078.1, AHY58079.1, AHY58482.1, AHY58569.1, AHY58742.1, AHY58743.1, AHY58744.1, AHY58745.1, AHY58746.1, AHY58899.1, AHY58900.1, AHY58901.1, AHY58902.1, AHY58903.1, AHY59350.1, AHY59351.1, AHY59703.1, AHY59705.1, AHY59706.1, AHY59879.1, AHY59880.1, AHY60741.1, AHY60742.1
DNA integration, and Transposase activity: AHY57729.1, AHY57730.1, AHY57731.1, AHY57956.1, AHY57957.1, AHY58482.1, AHY58569.1, AHY58742.1, AHY58743.1, AHY58744.1, AHY58745.1, AHY58746.1, AHY58899.1, AHY58900.1, AHY58901.1, AHY58902.1, AHY58903.1, AHY59350.1, AHY59351.1, AHY59703.1, AHY59705.1, AHY59706.1, AHY59879.1, AHY59880.1, AHY60741.1, AHY60742.1
DNA integration, and Transposase activity: AHY57729.1, AHY57730.1, AHY57731.1, AHY58482.1, AHY58569.1, AHY58742.1, AHY58743.1, AHY58744.1, AHY58745.1, AHY58746.1, AHY59879.1, AHY59880.1, AHY60741.1, AHY60742.1
DNA integration, and Transposase activity: AHY58569.1, AHY59879.1, AHY59880.1, AHY60741.1, AHY60742.1
Mixed, incl. Regulation of protein targeting, and DNA integration: AHY58742.1, AHY58743.1, AHY58744.1, AHY58745.1, AHY58746.1
Mixed, incl. Integrase, catalytic core, and Trp repressor/replication initiator: AHY57956.1, AHY57957.1, AHY58899.1, AHY58900.1, AHY58901.1, AHY58902.1, AHY58903.1, AHY59350.1, AHY59351.1, AHY59705.1, AHY59706.1
Integrase, catalytic core, and Trp repressor/replication initiator: AHY57956.1, AHY57957.1, AHY59350.1, AHY59351.1, AHY59705.1, AHY59706.1
Mixed, incl. DDE transposase retroviral integrase sub-family, and Regulation of secretion: AHY58899.1, AHY58900.1, AHY58901.1, AHY58902.1, AHY58903.1
Mixed, incl. Protein of unknown function DUF805, and DDE transposase retroviral integrase sub-family: AHY58072.1, AHY58073.1, AHY58074.1, AHY58075.1, AHY58076.1, AHY58077.1
Mixed, incl. Toxin SymE-like, and Arginine biosynthesis: AHY58441.1, AHY58442.1, AHY58443.1, AHY58444.1, AHY58445.1, AHY58446.1, AHY58447.1
Domain of unknown function DUF6708, and Sulfatase-modifying factor enzyme superfamily: AHY58808.1, AHY58809.1, AHY58810.1, AHY58811.1, AHY58812.1
Mixed, incl. Immunoglobulin-like fold: AHY58951.1, AHY58952.1, AHY58953.1, AHY58954.1, AHY58955.1
Mixed, incl. Uracil DNA N-glycosylase activity, and PAP2 superfamily: ftsE, AHY57414.1, AHY57415.1, ung, AHY57830.1, uppP, AHY60856.1
Mixed, incl. Protein lipoylation, and Transglycosylase SLT domain: AHY57673.1, rlpA, AHY57675.1, AHY57676.1, AHY57677.1, lipB, lipA
Mixed, incl. tRNA threonylcarbamoyladenosine modification, and tRNA 3-end processing: AHY58033.1, AHY58393.1, AHY59132.1, AHY60067.1, AHY60068.1, kdkA, AHY60070.1, tsaD
Mixed, incl. Nucleobase-containing compound catabolic process, and RelA/SpoT: pepQ, AHY57855.1, AHY57856.1, AHY57857.1, AHY57858.1, AHY57859.1, AHY57861.1, gmk, AHY57864.1, AHY57865.1, recG, AHY57867.1, AHY60735.1, AHY60777.1
Mixed, incl. HemN, C-terminal, and rRNA catabolic process: AHY57857.1, AHY57858.1, AHY57859.1, AHY57861.1, gmk
